MapMan bin: Photosynthesis > photophosphorylation > cytochrome b6/f complex > component PetN
Species: Manihot esculenta
Database: MapMan bin assignment (MapMan store resource 540)
Identifier: 1.1.2.8
Parent bin: Photosynthesis > photophosphorylation > cytochrome b6/f complex

Genes assigned to this bin (1):
- petN (cytochrome b6/f complex subunit VIII)
